A KEGG organism pathway
Organism: Elioraea tepida (Prokaryotes > Bacteria > Alphaproteobacteria > Elioraea)
Genes are placed on KEGG's reference pathway by orthology. The organism may not use every step.

## Reaction sequence 1 (genes listed for only part of it)
Step 1: GTP => 2,5-Diamino-6-(5-phospho-D-ribosylamino)pyrimidin-4(3H)-one. GTP + 4 H2O <=> Formate + 2,5-Diamino-6-(5-phospho-D-ribosylamino)pyrimidin-4(3H)-one + 2 Orthophosphate (R00425, EC 3.5.4.25). Catalysed by GTP cyclohydrolase II: ribA (KO353_07495); 3,4-dihydroxy 2-butanone 4-phosphate synthase / GTP cyclohydrolase II: ribB (KO353_02180).
Step 2: 2,5-Diamino-6-(5-phospho-D-ribosylamino)pyrimidin-4(3H)-one => 5-Amino-6-(5'-phosphoribosylamino)uracil. 2,5-Diamino-6-(5-phospho-D-ribosylamino)pyrimidin-4(3H)-one + H2O <=> 5-Amino-6-(5'-phosphoribosylamino)uracil + Ammonia (R03459, EC 3.5.4.26). Catalysed by diaminohydroxyphosphoribosylaminopyrimidine deaminase / 5-amino-6-(5-phosphoribosylamino)uracil reductase: ribD (KO353_02190).
Step 3: 5-Amino-6-(5'-phosphoribosylamino)uracil => 5-Amino-6-(5'-phospho-D-ribitylamino)uracil. 5-Amino-6-(5'-phospho-D-ribitylamino)uracil + NADP+ <=> 5-Amino-6-(5'-phosphoribosylamino)uracil + NADPH + H+ (R03458, EC 1.1.1.193). Catalysed by diaminohydroxyphosphoribosylaminopyrimidine deaminase / 5-amino-6-(5-phosphoribosylamino)uracil reductase: ribD.
Step 4: 5-Amino-6-(5'-phospho-D-ribitylamino)uracil => 5-Amino-6-(1-D-ribitylamino)uracil. Reaction R07280. No gene is listed for this step.
Step 5: New starting compound: D-Ribulose 5-phosphate => L-3,4-Dihydroxybutan-2-one 4-phosphate. D-Ribulose 5-phosphate <=> L-3,4-Dihydroxybutan-2-one 4-phosphate + Formate (R07281, EC 4.1.99.12). Catalysed by 3,4-dihydroxy 2-butanone 4-phosphate synthase / GTP cyclohydrolase II: ribB.
Step 6: 5-Amino-6-(1-D-ribitylamino)uracil + L-3,4-Dihydroxybutan-2-one 4-phosphate => 6,7-Dimethyl-8-(D-ribityl)lumazine. 5-Amino-6-(1-D-ribitylamino)uracil + L-3,4-Dihydroxybutan-2-one 4-phosphate <=> 6,7-Dimethyl-8-(D-ribityl)lumazine + 2 H2O + Orthophosphate (R04457, EC 2.5.1.78). Catalysed by 6,7-dimethyl-8-ribityllumazine synthase: ribH (KO353_02175).
Step 7: 6,7-Dimethyl-8-(D-ribityl)lumazine => Riboflavin. 2 6,7-Dimethyl-8-(D-ribityl)lumazine <=> Riboflavin + 5-Amino-6-(1-D-ribitylamino)uracil (R00066, EC 2.5.1.9). Catalysed by riboflavin synthase: KO353_02185.
Step 8: Riboflavin => FMN. ATP + Riboflavin <=> ADP + FMN (R00549, EC 2.7.1.26). Catalysed by riboflavin kinase / FMN adenylyltransferase: KO353_08300.
Step 9: FMN => FAD. ATP + FMN <=> Diphosphate + FAD (R00161, EC 2.7.7.2). Catalysed by riboflavin kinase / FMN adenylyltransferase: KO353_08300.

## Further reactions
- FMN => Reduced FMN. Reduced FMN + NAD+ <=> FMN + NADH + H+ (R05705, EC 1.5.1.39). Catalysed by FMN reductase [NAD(P)H]: KO353_07770.
- FMN => Reduced FMN. Reduced FMN + NADP+ <=> FMN + NADPH + H+ (R05706, EC 1.5.1.39). Catalysed by FMN reductase [NAD(P)H]: KO353_07770.
- Dimethylallyl diphosphate => Dimethylallyl phosphate. Dimethylallyl diphosphate + H2O <=> Dimethylallyl phosphate + Orthophosphate (R12896, EC 3.6.1.-). Catalysed by ADP-ribose diphosphatase: KO353_15515.

The pathway described above: Riboflavin metabolism - Elioraea tepida
KEGG pathway elio00740
Class: Metabolism > Metabolism of cofactors and vitamins
